Fatty acid degradation - Treponema vincentii
KEGG pathway trz00071
Organism: Treponema vincentii (Prokaryotes > Bacteria > Spirochaetota > Treponema)
Projected from a reference pathway through KEGG orthologs, so not all of it need apply to this organism.
Class: Metabolism > Lipid metabolism

Reactions
- Hexanoyl-CoA => trans-Hex-2-enoyl-CoA. Hexanoyl-CoA + FAD <=> trans-Hex-2-enoyl-CoA + FADH2 (R04751, EC 1.3.8.1). Catalysed by butyryl-CoA dehydrogenase: GWP43_05245, GWP43_10885.
- 3-Oxohexanoyl-CoA <=> Butanoyl-CoA + Acetyl-CoA. Acetyl-CoA + Butanoyl-CoA <=> CoA + 3-Oxohexanoyl-CoA (R01177, EC 2.3.1.9). Catalysed by acetyl-CoA C-acetyltransferase: GWP43_05380.
- Butanoyl-CoA => Crotonoyl-CoA. Butanoyl-CoA + FAD <=> FADH2 + Crotonoyl-CoA (R01175, EC 1.3.8.1). Catalysed by butyryl-CoA dehydrogenase: GWP43_05245, GWP43_10885.
- Acetoacetyl-CoA <=> Acetyl-CoA. 2 Acetyl-CoA <=> CoA + Acetoacetyl-CoA (R00238, EC 2.3.1.9). Catalysed by acetyl-CoA C-acetyltransferase: GWP43_05380.
- Hexadecanoic acid <=> Palmitoyl-CoA. ATP + Hexadecanoic acid + CoA <=> AMP + Palmitoyl-CoA + Diphosphate (R01280, EC 6.2.1.3). Catalysed by long-chain-fatty-acid---CoA ligase: GWP43_08320, GWP43_09840, GWP43_10060, GWP43_11380.
- Aldehyde <=> Fatty acid. Aldehyde + NAD+ + H2O <=> Fatty acid + NADH + H+ (R00631, EC 1.2.1.3). Catalysed by aldehyde dehydrogenase (NAD+): GWP43_10890.

Modules complete in this genome
- beta-Oxidation, acyl-CoA synthesis (M00086)
